MapMan bin: Chromatin organisation > post-translational histone modification > histone deacetylation > HD1 histone deacetylase family > class-I histone deacetylase activities > HDA9-PWR deacetylation complex > component PWR
Species: Hordeum vulgare
Database: MapMan bin assignment (PLAZA 5.0)
Identifier: 12.3.2.1.1.1.2
Parent bin: Chromatin organisation > post-translational histone modification > histone deacetylation > HD1 histone deacetylase family > class-I histone deacetylase activities > HDA9-PWR deacetylation complex

Genes assigned to this bin (1):
- Horvu_MOREX_1H01G092900
